Pathway: Progesterone-mediated oocyte maturation - Oncorhynchus nerka (sockeye salmon)
KEGG pathway one04914
Organism: Oncorhynchus nerka (sockeye salmon) (Eukaryotes > Animals > Fishes > other Teleostei)
Projected from a reference pathway through KEGG orthologs, so not all of it need apply to this organism.
Class: Organismal Systems > Endocrine system

Xenopus oocytes are naturally arrested at G2 of meiosis I. Exposure to either insulin/IGF-1 or the steroid hormone progesterone breaks this arrest and induces resumption of the two meiotic division cycles and maturation of the oocyte into a mature, fertilizable egg. This process is termed oocyte maturation. The transition is accompanied by an increase in maturation promoting factor (MPF or Cdc2/cyclin B) which precedes germinal vesicle breakdown (GVBD). Most reports point towards the Mos-MEK1-ERK2 pathway [where ERK is an extracellular signal-related protein kinase, MEK is a MAPK/ERK kinase and Mos is a p42(MAPK) activator] and the polo-like kinase/CDC25 pathway as responsible for the activation of MPF in meiosis, most likely triggered by a decrease in cAMP.

Interactions and regulation (reference wiring, genes placed by orthology)
  Key: -> activation, -| inhibition, => induced expression, =| repressed expression, --- binding, -+- dissociation, ..> indirect effect, -/- lost interaction, ... state change.
  spdya -> 115135037 [CDK1]/115113171 [CDK1]; cdk2/115143073 [CDK2]
  gnai2b group (gnai2b, 115136153 [GNAI], 115143141 [GNAI], 115143191 [GNAI], 115132538 [GNAI], 115132987 [GNAI], 115139615 [GNAI], 115126262 [GNAI], 115140088 [GNAI], 115134127 [GNAI], 115109538 [GNAI]) -| adcy5 group (adcy5, adcy8, 115114521 [ADCY1], 115102992 [ADCY1], 115128595 [ADCY2], 115106654 [ADCY3], 115139332 [ADCY3], 115141418 [ADCY3], 115131798 [ADCY4], 115131919 [ADCY6], 115102673 [ADCY6], 115112487 [ADCY7], 115113769 [ADCY7], si:ch211-132f19.7)
  adcy5 group is linked to prkacaa group (prkacaa, prkacba, 115114535 [PKA], 115102979 [PKA]) via 3',5'-Cyclic AMP
  aurka -> cpeb3 group (cpeb3, cpeb1a, 115135277 [CPEB], 115118555 [CPEB], 115105240 [CPEB], 115145100 [CPEB], 115124723 [CPEB], 115108507 [CPEB], 115116842 [CPEB]) (phosphorylation)
  115145247 [ERK]/115110004 [ERK] -> rps6ka1 group (rps6ka1, 115135547 [RPS6KA], 115104977 [RPS6KA], 115130107 [RPS6KA], 115113027 [RPS6KA], 115144420 [RPS6KA], 115101413 [RPS6KA], 115146431 [RPS6KA]) (phosphorylation)
  rps6ka1 group -> bub1/115107641 [BUB1] (phosphorylation)
  rps6ka1 group -| pkmyt1 (phosphorylation)
  pkmyt1 -| 115135037 [CDK1]/115113171 [CDK1] (phosphorylation)
  bub1/115107641 [BUB1] ..> mad2l2/115117851 [MAD2]/115138197 [MAD2]
  mad2l2/115117851 [MAD2]/115138197 [MAD2] -| fzr1b group (fzr1b, 115108443 [CDH1], 115114731 [CDH1], 115102714 [CDH1])
  fzr1b group ..> anapc1 group (anapc1, anapc2, anapc4, anapc5, cdc16, anapc7, anapc10, cdc26, anapc13, anapc16, 115101147 [APC2], 115104026 [APC3], 115110129 [APC3], 115122393 [APC6], 115111484 [APC7], 115135522 [APC8], 115117325 [APC8], 115142580 [APC11], 115103790 [APC11], 115121194 [APC12], 115141999 [APC15], 115122286 [APC15], 115119486 [APC16])
  115118567 [HSP90A] group (115118567 [HSP90A], 115107603 [HSP90A], 115107965 [HSP90A], 115107966 [HSP90A], 115139654 [HSP90A]) -> mos
  cdc25b/cdc25c/115127183 [CDC25B] -> 115135037 [CDK1]/115113171 [CDK1] (dephosphorylation)
  115104644 [INS]/115129128 [INS]/115124592 [INS] -> igf1ra/115109402 [IGF1R]
  igf1ra/115109402 [IGF1R] ..> pik3r1 group (pik3r1, pik3r3b, pik3cd, pik3ca, 115112007 [PIK3R1_2_3], 115108180 [PIK3R1_2_3], 115114221 [PIK3R1_2_3], 115125089 [PIK3R1_2_3], 115114621 [PIK3R1_2_3], 115102907 [PIK3R1_2_3], 115109150 [PIK3R1_2_3], 115147159 [PIK3R1_2_3], 115103245 [PIK3R1_2_3], 115141974 [PIK3CA_B_D], 115136609 [PIK3CA_B_D], 115114142 [PIK3CA_B_D], 115103316 [PIK3CA_B_D]); 115134119 [KRAS]/115109544 [KRAS]
  pik3r1 group is linked to akt2 group (akt2, akt3a, akt3b, 115103883 [AKT], 115135438 [AKT], 115141982 [AKT], 115138454 [AKT], 115107835 [AKT], 115139339 [AKT], 115146263 [AKT], 115146827 [AKT]) via Phosphatidylinositol-3,4,5-trisphosphate/1-Phosphatidyl-1D-myo-inositol 3,4-bisphosphate
  akt2 group -> pde3b/115121140 [PDE3B] (phosphorylation)
  115134119 [KRAS]/115109544 [KRAS] -> raf1a/araf/115140270 [ARAF]
  115107064 [IGF1]/115133034 [IGF1] -> igf1ra/115109402 [IGF1R]
  ccnb1/115112810 [CCNB1] --- 115135037 [CDK1]/115113171 [CDK1]

Genes
  115112007: phosphoinositide-3-kinase regulatory subunit alpha/beta/delta [K02649]
  pik3r1 (115121421): phosphoinositide-3-kinase regulatory subunit alpha/beta/delta [K02649]
  pik3r3b (115145315): phosphoinositide-3-kinase regulatory subunit alpha/beta/delta [K02649]
  115108180: phosphoinositide-3-kinase regulatory subunit alpha/beta/delta [K02649]
  115114221: phosphoinositide-3-kinase regulatory subunit alpha/beta/delta [K02649]
  115125089: phosphoinositide-3-kinase regulatory subunit alpha/beta/delta [K02649]
  115114621: phosphoinositide-3-kinase regulatory subunit alpha/beta/delta [K02649]
  115102907: phosphoinositide-3-kinase regulatory subunit alpha/beta/delta [K02649]
  115109150: phosphoinositide-3-kinase regulatory subunit alpha/beta/delta [K02649]
  115147159: phosphoinositide-3-kinase regulatory subunit alpha/beta/delta [K02649]
  115103245: phosphoinositide-3-kinase regulatory subunit alpha/beta/delta [K02649]
  115141974: phosphatidylinositol 4,5-bisphosphate 3-kinase catalytic subunit beta isoform-like [K00922; EC 2.7.1.153]
  115136609: phosphatidylinositol 4,5-bisphosphate 3-kinase catalytic subunit beta isoform-like [K00922; EC 2.7.1.153]
  115114142: phosphatidylinositol 4,5-bisphosphate 3-kinase catalytic subunit alpha isoform-like [K00922; EC 2.7.1.153]
  pik3cd (115132207): phosphatidylinositol 4,5-bisphosphate 3-kinase catalytic subunit delta isoform isoform X1 [K00922; EC 2.7.1.153]
  pik3ca (115108455): phosphatidylinositol 4,5-bisphosphate 3-kinase catalytic subunit alpha isoform isoform X1 [K00922; EC 2.7.1.153]
  115103316: phosphatidylinositol 4,5-bisphosphate 3-kinase catalytic subunit alpha isoform-like [K00922; EC 2.7.1.153]
  115128757: mitogen-activated protein kinase 10 [K04440; EC 2.7.11.24]
  115135343: mitogen-activated protein kinase 8-like isoform X1 [K04440; EC 2.7.11.24]
  mapk10 (115119601): mitogen-activated protein kinase 10-like [K04440; EC 2.7.11.24]
  115130519: mitogen-activated protein kinase 9-like isoform X1 [K04440; EC 2.7.11.24]
  115106409: mitogen-activated protein kinase 8 isoform X1 [K04440; EC 2.7.11.24]
  115144005: mitogen-activated protein kinase 8-like isoform X1 [K04440; EC 2.7.11.24]
  115113414: mitogen-activated protein kinase 8-like isoform X1 [K04440; EC 2.7.11.24]
  115146824: mitogen-activated protein kinase 9-like [K04440; EC 2.7.11.24]
  115135470: mitogen-activated protein kinase 14A-like [K04441; EC 2.7.11.24]
  115105636: mitogen-activated protein kinase 14A-like isoform X1 [K04441; EC 2.7.11.24]
  115143529: mitogen-activated protein kinase 14A-like [K04441; EC 2.7.11.24]
  115107039: mitogen-activated protein kinase 12-like isoform X1 [K04441; EC 2.7.11.24]
  115107040: mitogen-activated protein kinase 11-like [K04441; EC 2.7.11.24]
  mapk13 (115132056): mitogen-activated protein kinase 13-like [K04441; EC 2.7.11.24]
  115132526: mitogen-activated protein kinase 14A-like [K04441; EC 2.7.11.24]
  115133058: mitogen-activated protein kinase 12-like [K04441; EC 2.7.11.24]
  115133059: mitogen-activated protein kinase 11-like isoform X1 [K04441; EC 2.7.11.24]
  115102640: mitogen-activated protein kinase 14A-like [K04441; EC 2.7.11.24]
  mapk14a (115102646): mitogen-activated protein kinase 14A isoform X1 [K04441; EC 2.7.11.24]
  115134093: mitogen-activated protein kinase 12-like [K04441; EC 2.7.11.24]
  mapk12a (115109568): mitogen-activated protein kinase 12-like isoform X1 [K04441; EC 2.7.11.24]
  gnai2b (115142360): guanine nucleotide-binding protein G(i) subunit alpha-2-like [K04630]
  115136153: guanine nucleotide-binding protein G(i) subunit alpha-2 [K04630]
  115143141: guanine nucleotide-binding protein G(i) subunit alpha-2-like [K04630]
  115143191: guanine nucleotide-binding protein G(k) subunit alpha-like [K04630]
  115132538: guanine nucleotide-binding protein G(k) subunit alpha-like [K04630]
  115132987: guanine nucleotide-binding protein G(i) subunit alpha-1 [K04630]
  115139615: guanine nucleotide-binding protein G(k) subunit alpha-like [K04630]
  115126262: guanine nucleotide-binding protein G(k) subunit alpha-like [K04630]
  115140088: guanine nucleotide-binding protein G(i) subunit alpha-2-like [K04630]
  115134127: guanine nucleotide-binding protein G(i) subunit alpha-1 [K04630]
  115109538: guanine nucleotide-binding protein G(i) subunit alpha-1-like [K04630]
  115114521: adenylate cyclase type 1-like isoform X1 [K08041; EC 4.6.1.1]
  115102992: adenylate cyclase type 1-like isoform X1 [K08041; EC 4.6.1.1]
  115128595: LOW QUALITY PROTEIN: adenylate cyclase type 2-like [K08042; EC 4.6.1.1]
  115106654: adenylate cyclase type 3-like isoform X1 [K08043; EC 4.6.1.1]
  115139332: adenylate cyclase type 3-like [K08043; EC 4.6.1.1]
  115141418: adenylate cyclase type 3-like isoform X1 [K08043; EC 4.6.1.1]
  115131798: adenylate cyclase type 2-like [K08044; EC 4.6.1.1]
  adcy5 (115110765): adenylate cyclase type 5-like isoform X1 [K08045; EC 4.6.1.1]
  adcy5 (115130118): adenylate cyclase type 5 [K08045; EC 4.6.1.1]
  115131919: adenylate cyclase type 6-like [K08046; EC 4.6.1.1]
  115102673: adenylate cyclase type 6-like [K08046; EC 4.6.1.1]
  115112487: adenylate cyclase type 2-like [K08047; EC 4.6.1.1]
  115113769: adenylate cyclase type 2-like isoform X1 [K08047; EC 4.6.1.1]
  si:ch211-132f19.7 (115123485): adenylate cyclase type 8-like [K08048; EC 4.6.1.1]
  adcy8 (115114051): adenylate cyclase type 8 isoform X1 [K08048; EC 4.6.1.1]
  prkacaa (115104341): cAMP-dependent protein kinase catalytic subunit alpha isoform X1 [K04345; EC 2.7.11.11]
  115114535: cAMP-dependent protein kinase catalytic subunit beta isoform X1 [K04345; EC 2.7.11.11]
  prkacba (115139544): cAMP-dependent protein kinase catalytic subunit beta isoform X1 [K04345; EC 2.7.11.11]
  115102979: cAMP-dependent protein kinase catalytic subunit beta-like isoform X1 [K04345; EC 2.7.11.11]
  aurka (115143513): aurora kinase C-like [K11481; EC 2.7.11.1]
  115135277: cytoplasmic polyadenylation element-binding protein 3-like isoform X1 [K02602]
  115118555: cytoplasmic polyadenylation element-binding protein 4-like isoform X1 [K02602]
  115105240: cytoplasmic polyadenylation element-binding protein 4-like isoform X1 [K02602]
  cpeb3 (115113356): cytoplasmic polyadenylation element-binding protein 3-like isoform X1 [K02602]
  115145100: cytoplasmic polyadenylation element-binding protein 2-like isoform X1 [K02602]
  115124723: cytoplasmic polyadenylation element-binding protein 4-like isoform X1 [K02602]
  115108507: cytoplasmic polyadenylation element-binding protein 2-like isoform X1 [K02602]
  115116842: cytoplasmic polyadenylation element-binding protein 4-like isoform X1 [K02602]
  cpeb1a (115134570): cytoplasmic polyadenylation element-binding protein 1 isoform X1 [K02602]
  spdya (115102808): speedy protein A [K08694]
  115143073: cyclin-dependent kinase 2-like isoform X1 [K02206; EC 2.7.11.22]
  cdk2 (115141071): cyclin-dependent kinase 2 [K02206; EC 2.7.11.22]
  115135037: cyclin-dependent kinase 1 [K02087; EC 2.7.11.22, 2.7.11.23]
  115113171: cyclin-dependent kinase 1-like [K02087; EC 2.7.11.22, 2.7.11.23]
  115129565: cyclin-A2-like [K06627]
  115130831: cyclin-A2-like [K06627]
  ccna1 (115123810): cyclin-A1-like isoform X1 [K06627]
  mos (115131101): proto-oncogene serine/threonine-protein kinase mos [K04367; EC 2.7.11.1]
  115118567: heat shock protein HSP 90-alpha isoform X1 [K04079]
  115107603: heat shock protein HSP 90-beta-like [K04079]
  115107965: heat shock protein HSP 90-alpha [K04079]
  115107966: heat shock protein HSP 90-alpha 1-like [K04079]
  115139654: heat shock protein HSP 90-beta [K04079]
  115145247: mitogen-activated protein kinase 1-like [K04371; EC 2.7.11.24]
  115110004: mitogen-activated protein kinase 1-like [K04371; EC 2.7.11.24]
  115135547: ribosomal protein S6 kinase alpha-3-like [K04373; EC 2.7.11.1]
  115104977: ribosomal protein S6 kinase alpha-3 [K04373; EC 2.7.11.1]
  115130107: ribosomal protein S6 kinase alpha-3-like isoform X1 [K04373; EC 2.7.11.1]
  115113027: ribosomal protein S6 kinase alpha-2-like isoform X1 [K04373; EC 2.7.11.1]
  rps6ka1 (115138283): ribosomal protein S6 kinase alpha-1 isoform X1 [K04373; EC 2.7.11.1]
  115144420: ribosomal protein S6 kinase alpha-2 [K04373; EC 2.7.11.1]
  115101413: ribosomal protein S6 kinase alpha-3-like isoform X1 [K04373; EC 2.7.11.1]
  115146431: ribosomal protein S6 kinase 2 alpha-like isoform X1 [K04373; EC 2.7.11.1]
  pkmyt1 (115106713): membrane-associated tyrosine- and threonine-specific cdc2-inhibitory kinase isoform X1 [K06633; EC 2.7.11.1]
  115112810: G2/mitotic-specific cyclin-B1 [K05868]
  ccnb1 (115122380): G2/mitotic-specific cyclin-B1 [K05868]
  ccnb1 (115101145): G2/mitotic-specific cyclin-B1 [K05868]
  ccnp (115136595): cyclin N-terminal domain-containing protein 2 isoform X1 [K21770]
  115112265: G2/mitotic-specific cyclin-B2 [K21770]
  115113650: G2/mitotic-specific cyclin-B2 [K21770]
  ccnb3 (115123879): G2/mitotic-specific cyclin-B3 [K21771]
  115105266: serine/threonine-protein kinase 10-like [K08837; EC 2.7.11.1]
  stk10 (115136202): serine/threonine-protein kinase 10-like [K08837; EC 2.7.11.1]
  cdc25b (115123289): M-phase inducer phosphatase 1-like [K05866; EC 3.1.3.48]
  115127183: M-phase inducer phosphatase 2-like isoform X1 [K05866; EC 3.1.3.48]
  cdc25c (115101434): M-phase inducer phosphatase 3 [K05867; EC 3.1.3.48]
  115104644: insulin [K04526]
  115129128: insulin [K04526]
  115124592: insulin [K04526]
  115107064: insulin-like growth factor 1 [K05459]
  115133034: insulin-like growth factor 1 [K05459]
  115109402: insulin-like growth factor 1 receptor [K05087; EC 2.7.10.1]
  igf1ra (115134267): LOW QUALITY PROTEIN: insulin-like growth factor 1 receptor [K05087; EC 2.7.10.1]
  115103883: RAC-gamma serine/threonine-protein kinase-like [K04456; EC 2.7.11.1]
  115135438: RAC-beta serine/threonine-protein kinase-like [K04456; EC 2.7.11.1]
  115141982: RAC-beta serine/threonine-protein kinase [K04456; EC 2.7.11.1]
  akt2 (115136593): RAC-beta serine/threonine-protein kinase-like isoform X1 [K04456; EC 2.7.11.1]
  akt3a (115144345): RAC-gamma serine/threonine-protein kinase [K04456; EC 2.7.11.1]
  115138454: RAC-alpha serine/threonine-protein kinase-like isoform X1 [K04456; EC 2.7.11.1]
  115107835: RAC-alpha serine/threonine-protein kinase isoform X1 [K04456; EC 2.7.11.1]
  115139339: RAC-alpha serine/threonine-protein kinase-like isoform X1 [K04456; EC 2.7.11.1]
  115146263: RAC-alpha serine/threonine-protein kinase [K04456; EC 2.7.11.1]
  115146827: RAC-beta serine/threonine-protein kinase-like [K04456; EC 2.7.11.1]
  akt3b (115103843): RAC-gamma serine/threonine-protein kinase-like [K04456; EC 2.7.11.1]
  115121140: cGMP-inhibited 3',5'-cyclic phosphodiesterase B-like [K13296; EC 3.1.4.17]
  pde3b (115116666): cGMP-inhibited 3',5'-cyclic phosphodiesterase B isoform X1 [K13296; EC 3.1.4.17]
  115134119: GTPase KRas [K07827]
  115109544: GTPase KRas [K07827]
  araf (115111809): serine/threonine-protein kinase A-Raf-like [K08845; EC 2.7.11.1]
  115140270: serine/threonine-protein kinase A-Raf-like isoform X1 [K08845; EC 2.7.11.1]
  raf1a (115131882): RAF proto-oncogene serine/threonine-protein kinase-like [K04366; EC 2.7.11.1]
  115107641: mitotic checkpoint serine/threonine-protein kinase BUB1-like isoform X1 [K02178; EC 2.7.11.1]
  bub1 (115139604): mitotic checkpoint serine/threonine-protein kinase BUB1-like isoform X1 [K02178; EC 2.7.11.1]
  115117851: mitotic spindle assembly checkpoint protein MAD2A-like [K02537]
  115138197: mitotic spindle assembly checkpoint protein MAD2A-like [K02537]
  mad2l2 (115102281): mitotic spindle assembly checkpoint protein MAD2B isoform X1 [K13728]
  115108443: fizzy-related protein homolog isoform X1 [K03364]
  fzr1b (115114618): fizzy-related protein homolog [K03364]
  115114731: fizzy-related protein homolog [K03364]
  115102714: fizzy-related protein homolog isoform X1 [K03364]
  anapc1 (115113138): anaphase-promoting complex subunit 1 isoform X1 [K03348]
  anapc2 (115122414): anaphase-promoting complex subunit 2-like [K03349]
  115101147: anaphase-promoting complex subunit 2-like [K03349]
  115104026: cell division cycle protein 27 homolog isoform X1 [K03350]
  115110129: cell division cycle protein 27 homolog isoform X1 [K03350]
  anapc4 (115108517): anaphase-promoting complex subunit 4 isoform X1 [K03351]
  anapc5 (115139946): anaphase-promoting complex subunit 5 [K03352]
  115122393: cell division cycle protein 16 homolog isoform X1 [K03353]
  cdc16 (115107463): cell division cycle protein 16 homolog isoform X1 [K03353]
  115111484: anaphase-promoting complex subunit 7-like [K03354]
  anapc7 (115139916): anaphase-promoting complex subunit 7 [K03354]
  115135522: cell division cycle protein 23 homolog [K03355]
  115117325: cell division cycle protein 23 homolog [K03355]
  anapc10 (115124807): anaphase-promoting complex subunit 10 [K03357]
  115142580: anaphase-promoting complex subunit 11 [K03358]
  115103790: anaphase-promoting complex subunit 11 [K03358]
  115121194: anaphase-promoting complex subunit CDC26-like [K03359]
  cdc26 (115147168): anaphase-promoting complex subunit CDC26 [K03359]
  anapc13 (115105425): anaphase-promoting complex subunit 13 isoform X1 [K12456]
  115141999: anaphase-promoting complex subunit 15 isoform X1 [K25228]
  115122286: anaphase-promoting complex subunit 15-like [K25228]
  115119486: anaphase-promoting complex subunit 16-like [K25229]
  anapc16 (115120014): anaphase-promoting complex subunit 16 [K25229]
  kif22 (115106729): kinesin-like protein KIF22 [K10403]

Compounds on the reference map, across all species
Progesterone; 3',5'-Cyclic AMP; Phosphatidylinositol-3,4,5-trisphosphate; 1-Phosphatidyl-1D-myo-inositol 3,4-bisphosphate

Related pathways
  MAPK signaling pathway; Cell cycle
